Organism: Asparagus officinalis
Source: MapMan bin assignment (PLAZA 5.0)

M3-class metalloprotease (4):
evm.TU.AsparagusV1_05.1795.V1.1, evm.TU.AsparagusV1_01.1008.V1.1, evm.TU.AsparagusV1_04.2265.V1.1, evm.TU.AsparagusV1_04.573.V1.1

M8-class metalloprotease (1):
evm.TU.AsparagusV1_08.1520.V1.1

M10-class metalloprotease (3):
evm.TU.AsparagusV1_08.737.V1.1, evm.TU.AsparagusV1_04.2660.V1.1, evm.TU.AsparagusV1_08.734.V1.1

M16 families (3):
evm.TU.AsparagusV1_03.1481.V1.1, evm.TU.AsparagusV1_05.2899.V1.1, evm.TU.AsparagusV1_07.545.V1.1

M48 families (3):
evm.TU.AsparagusV1_06.546.V1.1, evm.TU.AsparagusV1_02.468.V1.1, evm.TU.AsparagusV1_04.2448.V1.1

Aminopeptidase (20):
evm.TU.AsparagusV1_08.3181.V1.1, evm.TU.AsparagusV1_04.851.V1.1, evm.TU.AsparagusV1_03.1163.V1.1, evm.TU.AsparagusV1_05.2293.V1.1, evm.TU.AsparagusV1_05.3385.V1.1, evm.TU.AsparagusV1_01.2289.V1.1, evm.TU.AsparagusV1_08.3435.V1.1, evm.TU.AsparagusV1_02.1002.V1.1, evm.TU.AsparagusV1_09.835.V1.1, evm.TU.AsparagusV1_08.539.V1.1, evm.TU.AsparagusV1_06.1846.V1.1, evm.TU.AsparagusV1_04.722.V1.1, evm.TU.AsparagusV1_05.2053.V1.1, evm.TU.AsparagusV1_02.818.V1.1, evm.TU.AsparagusV1_Unassigned.485.V1.1, evm.TU.AsparagusV1_05.1762.V1.1, evm.TU.AsparagusV1_04.1863.V1.1, evm.TU.AsparagusV1_02.391.V1.1, evm.TU.AsparagusV1_04.793.V1.1, evm.TU.AsparagusV1_04.3560.V1.1

Carboxypeptidase (6):
evm.TU.AsparagusV1_04.30.V1.1, evm.TU.AsparagusV1_01.2224.V1.1, evm.TU.AsparagusV1_Unassigned.1129.V1.1, evm.TU.AsparagusV1_04.1336.V1.1, evm.TU.AsparagusV1_01.303.V1.1, evm.TU.AsparagusV1_03.439.V1.1

FtsH endopeptidase (7):
evm.TU.AsparagusV1_03.29.V1.1 evm.TU.AsparagusV1_05.326.V1.1 evm.TU.AsparagusV1_06.1046.V1.1 evm.TU.AsparagusV1_07.2250.V1.1 evm.TU.AsparagusV1_07.32.V1.1 evm.TU.AsparagusV1_08.207.V1.1 evm.TU.AsparagusV1_08.481.V1.1

MapMan bin: Protein homeostasis > proteolysis > metallopeptidase activities
Identifier: 19.4.5
Parent bin: Protein homeostasis > proteolysis
Child terms with annotated genes: Protein homeostasis > proteolysis > metallopeptidase activities > M3-class metalloprotease (4); Protein homeostasis > proteolysis > metallopeptidase activities > M8-class metalloprotease (Leishmanolysin) (1); Protein homeostasis > proteolysis > metallopeptidase activities > M10-class metalloprotease (Matrixin) (3); Protein homeostasis > proteolysis > metallopeptidase activities > M16 families (3); Protein homeostasis > proteolysis > metallopeptidase activities > M48 families (3); Protein homeostasis > proteolysis > metallopeptidase activities > aminopeptidase activities (20); Protein homeostasis > proteolysis > metallopeptidase activities > carboxypeptidase activities (6); Protein homeostasis > proteolysis > metallopeptidase activities > FtsH endopeptidase activities (7)
